Reactions with no subsystem in Bryobacter aggregatus MPL3
Subsystem of EMBL GEMs Bryobacter aggregatus MPL3, a genome-scale metabolic model of Bryobacter aggregatus MPL3. It holds 14 reactions and 10 genes.

1. Arsenate reductase (thioredoxin), EC 1.20.4.4
   Arsenate + Reduced thioredoxin → Arsenite + H2O + Oxidized thioredoxin  (cytosol)
   Genes: WP_031497807.1

2. 3 hydroxyacyl CoA dehydratase  3 hydroxydodecanoyl CoA
   (S)-3-Hydroxydodecanoyl-CoA ⇌ H2O + Trans Dodec 2 enoyl CoA  (cytosol)
   Genes: WP_080507799.1

3. 3 hydroxyacyl CoA dehydrogenase  acetoacetyl CoA
   Acetoacetyl-CoA + H+ + NADH ⇌ NAD+ + S 3 Hydroxybutyryl CoA  (cytosol)
   Genes: WP_051670649.1

4. 3 hydroxyacyl CoA dehydratase  3 hydroxybutanoyl CoA
   S 3 Hydroxybutyryl CoA ⇌ Crotonoyl-CoA + H2O  (cytosol)
   Genes: WP_080507799.1

5. IMP cyclohydrolase, EC 3.5.4.10
   5-Formamido-1-(5-phospho-D-ribosyl)imidazole-4-carboxamide → H2O + IMP  (cytosol)
   Genes: WP_031497630.1

6. Acetohydroxy acid isomeroreductase, EC 1.1.1.86
   (S)-2-Acetolactate + H+ + NADPH → (R)-2,3-Dihydroxy-3-methylbutanoate + NADP+  (cytosol)
   Genes: WP_031500680.1

7. Phosphoglycerate kinase
   3-Phospho-D-glyceroyl phosphate + ADP ⇌ 3-Phospho-D-glycerate + ATP  (cytosol)
   Genes: WP_031500787.1

8. Phosphoglycerate mutase, EC 5.4.2.12
   3-Phospho-D-glycerate ⇌ D-Glycerate 2-phosphate  (cytosol)
   Genes: WP_031499011.1 or WP_080507441.1

9. SCYSSL
   2 Reduced glutathione + S-Sulfo-L-cysteine ⇌ L-Cysteine + Oxidized glutathione + H+ + Sulfite  (cytosol)

10. Cysteine lyase (nadph)
   L-Cysteine + H+ + NADPH → L-Alanine + Hydrogen sulfide + NADP+  (cytosol)
   Genes: WP_080507920.1

11. Biomass reaction
   0.000215957 10-Formyltetrahydrofolate + 0.497466 L-Alanine + 0.000215957 S-Adenosyl-L-methionine + 0.286451 L-Arginine + 0.233442 L-Asparagine + 0.233442 L-Aspartate + 52.4155 ATP + 0.00504062 Calcium + 0.00504062 Chloride + 0.000557809 CoA + 9.68419e-05 Co2+ + 0.129292 CTP + 0.000686609 Cu2+ + 0.0886878 L-Cysteine + 0.0253397 DATP + 0.0261638 DCTP + 0.0261638 DGTP + 0.0253397 DTTP + 0.000215957 FAD + 0.00650293 Fe2+ + 0.00756142 Fe3+ + 0.254849 L-Glutamine + 0.254849 L-Glutamate + 0.59329 Glycine + 0.208303 GTP + 47.0666 H2O + 0.0917461 L-Histidine + 0.281354 L-Isoleucine + 0.189029 Potassium + 0.436303 L-Leucine + 0.332324 L-Lysine + 0.148832 L-Methionine + 0.00840103 Magnesium + 0.000215957 5,10-Methylenetetrahydrofolate + 0.000669178 Mn2+ + 9.68419e-05 Menaquinol 8 + 0.00177318 NAD+ + 0.000432883 NADP+ + 0.179414 L-Phenylalanine + 0.214074 L-Proline + 0.000215957 Pyridoxal 5'-phosphate + 0.000215957 Riboflavin + 0.208977 L-Serine + 0.004201 Sulfate + 0.000215957 5,6,7,8-Tetrahydrofolate + 0.000215957 Thiamine diphosphate + 0.245675 L-Threonine + 0.0550478 L-Tryptophan + 0.133541 L-Tyrosine + 0.0968419 Undecaprenyl-diphospho-N-acetylmuramoyl-(N-acetylglucosamine)-L-ala-D-glu-meso-2,6-diaminopimeloyl-D-ala-D-ala + 0.139553 UTP + 0.409798 L-Valine + 0.000330231 Zinc → 52.2462 ADP + 52.2462 H+ + 52.242 Phosphate + 0.749462 Diphosphate  (cytosol)

12. Cystathionine g lyase
   H2O + L Cystathionine → 2-Oxobutanoate + L-Cysteine + Ammonium  (cytosol)
   Genes: WP_031495845.1

13. Cystathionine b lyase
   H2O + L Cystathionine → L-Homocysteine + Ammonium + Pyruvate  (cytosol)
   Genes: WP_031495845.1

14. Cystathionine b synthase
   L-Homocysteine + L-Serine → H2O + L Cystathionine  (cytosol)

Genes: WP_031497807.1, WP_080507920.1, WP_031495845.1, WP_080507799.1, WP_051670649.1, WP_031497630.1, WP_031500680.1, WP_031500787.1, WP_031499011.1, WP_080507441.1